Organism: Musa acuminata
Source: PlantRegMap
Method: promoter scan with the factor's binding motif, no further support

Genes with the motif in their promoter (638):
GSMUA_Achr10G00190_001 GSMUA_Achr10G00300_001 GSMUA_Achr10G00600_001 GSMUA_Achr10G01040_001 GSMUA_Achr10G01270_001 GSMUA_Achr10G01860_001 GSMUA_Achr10G02030_001 GSMUA_Achr10G03580_001 GSMUA_Achr10G03610_001 GSMUA_Achr10G04560_001 GSMUA_Achr10G04850_001 GSMUA_Achr10G05970_001 GSMUA_Achr10G06060_001 GSMUA_Achr10G06270_001 GSMUA_Achr10G06670_001 GSMUA_Achr10G07065_001 GSMUA_Achr10G07570_001 GSMUA_Achr10G08412_001 GSMUA_Achr10G08830_001 GSMUA_Achr10G08840_001 GSMUA_Achr10G08880_001 GSMUA_Achr10G08950_001 GSMUA_Achr10G09420_001 GSMUA_Achr10G10480_001 GSMUA_Achr10G11170_001
GSMUA_Achr10G11580_001 GSMUA_Achr10G12060_001 GSMUA_Achr10G12110_001 GSMUA_Achr10G12120_001 GSMUA_Achr10G12590_001 GSMUA_Achr10G12600_001 GSMUA_Achr10G12770_001 GSMUA_Achr10G13100_001 GSMUA_Achr10G13190_001 GSMUA_Achr10G13470_001 GSMUA_Achr10G14390_001 GSMUA_Achr10G14420_001 GSMUA_Achr10G14570_001 GSMUA_Achr10G15000_001 GSMUA_Achr10G15222_001 GSMUA_Achr10G15980_001 GSMUA_Achr10G16740_001 GSMUA_Achr10G18130_001 GSMUA_Achr10G18800_001 GSMUA_Achr10G18880_001 GSMUA_Achr10G19590_001 GSMUA_Achr10G21230_001 GSMUA_Achr10G21440_001 GSMUA_Achr10G21450_001 GSMUA_Achr10G21660_001
GSMUA_Achr10G21860_001 GSMUA_Achr10G21930_001 GSMUA_Achr10G21950_001 GSMUA_Achr10G22180_001 GSMUA_Achr10G22400_001 GSMUA_Achr10G23790_001 GSMUA_Achr10G24580_001 GSMUA_Achr10G25340_001 GSMUA_Achr10G26670_001 GSMUA_Achr10G28510_001 GSMUA_Achr10G29410_001 GSMUA_Achr10G29670_001 GSMUA_Achr10G29990_001 GSMUA_Achr10G30120_001 GSMUA_Achr10G30280_001 GSMUA_Achr10G31020_001 GSMUA_Achr10G31210_001 GSMUA_Achr11G00440_001 GSMUA_Achr11G01140_001 GSMUA_Achr11G01440_001 GSMUA_Achr11G01870_001 GSMUA_Achr11G02180_001 GSMUA_Achr11G03090_001 GSMUA_Achr11G03280_001 GSMUA_Achr11G03430_001
GSMUA_Achr11G03810_001 GSMUA_Achr11G03960_001 GSMUA_Achr11G05060_001 GSMUA_Achr11G05240_001 GSMUA_Achr11G06050_001 GSMUA_Achr11G07040_001 GSMUA_Achr11G07980_001 GSMUA_Achr11G08050_001 GSMUA_Achr11G09470_001 GSMUA_Achr11G09510_001 GSMUA_Achr11G10630_001 GSMUA_Achr11G11250_001 GSMUA_Achr11G12340_001 GSMUA_Achr11G12560_001 GSMUA_Achr11G12590_001 GSMUA_Achr11G12800_001 GSMUA_Achr11G13250_001 GSMUA_Achr11G14370_001 GSMUA_Achr11G15540_001 GSMUA_Achr11G17660_001 GSMUA_Achr11G17870_001 GSMUA_Achr11G17890_001 GSMUA_Achr11G18090_001 GSMUA_Achr11G20540_001 GSMUA_Achr11G20650_001
GSMUA_Achr11G21040_001 GSMUA_Achr11G21220_001 GSMUA_Achr11G21290_001 GSMUA_Achr11G21780_001 GSMUA_Achr11G22930_001 GSMUA_Achr11G23000_001 GSMUA_Achr11G23440_001 GSMUA_Achr11G23810_001 GSMUA_Achr11G24370_001 GSMUA_Achr11G24780_001 GSMUA_Achr11G25070_001 GSMUA_Achr11G25610_001 GSMUA_Achr11G25690_001 GSMUA_Achr11G25970_001 GSMUA_Achr11G26070_001 GSMUA_Achr11G26410_001 GSMUA_Achr1G00520_001 GSMUA_Achr1G01970_001 GSMUA_Achr1G02190_001 GSMUA_Achr1G02700_001 GSMUA_Achr1G04500_001 GSMUA_Achr1G04510_001 GSMUA_Achr1G05040_001 GSMUA_Achr1G05940_001 GSMUA_Achr1G06080_001
GSMUA_Achr1G07340_001 GSMUA_Achr1G09160_001 GSMUA_Achr1G09490_001 GSMUA_Achr1G09810_001 GSMUA_Achr1G10190_001 GSMUA_Achr1G10450_001 GSMUA_Achr1G11590_001 GSMUA_Achr1G12600_001 GSMUA_Achr1G13760_001 GSMUA_Achr1G14100_001 GSMUA_Achr1G14270_001 GSMUA_Achr1G14770_001 GSMUA_Achr1G15690_001 GSMUA_Achr1G15760_001 GSMUA_Achr1G15970_001 GSMUA_Achr1G16810_001 GSMUA_Achr1G16880_001 GSMUA_Achr1G17370_001 GSMUA_Achr1G17550_001 GSMUA_Achr1G18590_001 GSMUA_Achr1G19610_001 GSMUA_Achr1G20680_001 GSMUA_Achr1G20800_001 GSMUA_Achr1G20930_001 GSMUA_Achr1G21320_001
GSMUA_Achr1G21460_001 GSMUA_Achr1G21900_001 GSMUA_Achr1G22130_001 GSMUA_Achr1G22270_001 GSMUA_Achr1G22790_001 GSMUA_Achr1G23470_001 GSMUA_Achr1G23540_001 GSMUA_Achr1G23610_001 GSMUA_Achr1G24080_001 GSMUA_Achr1G24330_001 GSMUA_Achr1G24690_001 GSMUA_Achr1G25440_001 GSMUA_Achr1G27330_001 GSMUA_Achr1G27890_001 GSMUA_Achr1G28220_001 GSMUA_Achr2G00200_001 GSMUA_Achr2G01990_001 GSMUA_Achr2G02070_001 GSMUA_Achr2G02150_001 GSMUA_Achr2G02280_001 GSMUA_Achr2G03240_001 GSMUA_Achr2G03730_001 GSMUA_Achr2G03830_001 GSMUA_Achr2G04340_001 GSMUA_Achr2G05310_001
GSMUA_Achr2G05600_001 GSMUA_Achr2G05950_001 GSMUA_Achr2G06610_001 GSMUA_Achr2G06780_001 GSMUA_Achr2G08330_001 GSMUA_Achr2G08870_001 GSMUA_Achr2G08980_001 GSMUA_Achr2G09590_001 GSMUA_Achr2G09690_001 GSMUA_Achr2G10130_001 GSMUA_Achr2G10310_001 GSMUA_Achr2G11420_001 GSMUA_Achr2G11900_001 GSMUA_Achr2G12870_001 GSMUA_Achr2G13530_001 GSMUA_Achr2G15960_001 GSMUA_Achr2G16460_001 GSMUA_Achr2G17690_001 GSMUA_Achr2G17750_001 GSMUA_Achr2G18540_001 GSMUA_Achr2G18930_001 GSMUA_Achr2G19110_001 GSMUA_Achr2G19340_001 GSMUA_Achr2G19680_001 GSMUA_Achr2G20070_001
GSMUA_Achr2G20790_001 GSMUA_Achr2G22300_001 GSMUA_Achr3G00340_001 GSMUA_Achr3G00690_001 GSMUA_Achr3G01360_001 GSMUA_Achr3G01440_001 GSMUA_Achr3G02140_001 GSMUA_Achr3G02320_001 GSMUA_Achr3G02500_001 GSMUA_Achr3G04000_001 GSMUA_Achr3G05250_001 GSMUA_Achr3G05590_001 GSMUA_Achr3G05850_001 GSMUA_Achr3G06490_001 GSMUA_Achr3G06780_001 GSMUA_Achr3G07040_001 GSMUA_Achr3G07050_001 GSMUA_Achr3G07350_001 GSMUA_Achr3G07480_001 GSMUA_Achr3G07790_001 GSMUA_Achr3G10830_001 GSMUA_Achr3G11080_001 GSMUA_Achr3G11400_001 GSMUA_Achr3G11410_001 GSMUA_Achr3G11760_001
GSMUA_Achr3G12390_001 GSMUA_Achr3G12610_001 GSMUA_Achr3G12790_001 GSMUA_Achr3G12840_001 GSMUA_Achr3G13150_001 GSMUA_Achr3G13190_001 GSMUA_Achr3G13290_001 GSMUA_Achr3G13570_001 GSMUA_Achr3G13630_001 GSMUA_Achr3G13840_001 GSMUA_Achr3G14300_001 GSMUA_Achr3G14540_001 GSMUA_Achr3G15080_001 GSMUA_Achr3G15760_001 GSMUA_Achr3G16420_001 GSMUA_Achr3G16740_001 GSMUA_Achr3G17740_001 GSMUA_Achr3G18220_001 GSMUA_Achr3G20080_001 GSMUA_Achr3G22080_001 GSMUA_Achr3G22590_001 GSMUA_Achr3G24060_001 GSMUA_Achr3G24270_001 GSMUA_Achr3G24510_001 GSMUA_Achr3G26800_001
GSMUA_Achr3G27060_001 GSMUA_Achr3G27310_001 GSMUA_Achr3G27600_001 GSMUA_Achr3G28260_001 GSMUA_Achr3G28270_001 GSMUA_Achr3G29080_001 GSMUA_Achr3G29132_001 GSMUA_Achr3G29133_001 GSMUA_Achr3G30000_001 GSMUA_Achr3G30190_001 GSMUA_Achr3G30260_001 GSMUA_Achr3G30640_001 GSMUA_Achr3G30810_001 GSMUA_Achr3G30980_001 GSMUA_Achr3G31320_001 GSMUA_Achr3G32170_001 GSMUA_Achr4G00480_001 GSMUA_Achr4G00950_001 GSMUA_Achr4G01220_001 GSMUA_Achr4G01900_001 GSMUA_Achr4G03840_001 GSMUA_Achr4G04130_001 GSMUA_Achr4G05960_001 GSMUA_Achr4G06510_001 GSMUA_Achr4G07050_001
GSMUA_Achr4G07370_001 GSMUA_Achr4G07590_001 GSMUA_Achr4G08400_001 GSMUA_Achr4G11620_001 GSMUA_Achr4G12630_001 GSMUA_Achr4G13080_001 GSMUA_Achr4G14080_001 GSMUA_Achr4G14130_001 GSMUA_Achr4G14270_001 GSMUA_Achr4G14350_001 GSMUA_Achr4G14940_001 GSMUA_Achr4G15090_001 GSMUA_Achr4G15200_001 GSMUA_Achr4G15970_001 GSMUA_Achr4G16390_001 GSMUA_Achr4G16450_001 GSMUA_Achr4G16640_001 GSMUA_Achr4G17110_001 GSMUA_Achr4G18200_001 GSMUA_Achr4G18900_001 GSMUA_Achr4G19040_001 GSMUA_Achr4G19050_001 GSMUA_Achr4G19290_001 GSMUA_Achr4G22780_001 GSMUA_Achr4G23320_001
GSMUA_Achr4G23480_001 GSMUA_Achr4G23700_001 GSMUA_Achr4G24480_001 GSMUA_Achr4G24630_001 GSMUA_Achr4G26680_001 GSMUA_Achr4G26720_001 GSMUA_Achr4G26990_001 GSMUA_Achr4G27460_001 GSMUA_Achr4G27690_001 GSMUA_Achr4G28240_001 GSMUA_Achr4G29350_001 GSMUA_Achr4G29740_001 GSMUA_Achr4G31750_001 GSMUA_Achr4G32420_001 GSMUA_Achr4G32610_001 GSMUA_Achr4G32750_001 GSMUA_Achr4G33570_001 GSMUA_Achr5G00100_001 GSMUA_Achr5G01200_001 GSMUA_Achr5G01660_001 GSMUA_Achr5G03170_001 GSMUA_Achr5G03620_001 GSMUA_Achr5G03860_001 GSMUA_Achr5G05110_001 GSMUA_Achr5G05300_001
GSMUA_Achr5G07050_001 GSMUA_Achr5G07750_001 GSMUA_Achr5G08970_001 GSMUA_Achr5G10030_001 GSMUA_Achr5G10450_001 GSMUA_Achr5G10610_001 GSMUA_Achr5G11300_001 GSMUA_Achr5G12560_001 GSMUA_Achr5G12900_001 GSMUA_Achr5G14610_001 GSMUA_Achr5G15460_001 GSMUA_Achr5G15990_001 GSMUA_Achr5G18840_001 GSMUA_Achr5G19760_001 GSMUA_Achr5G21110_001 GSMUA_Achr5G21700_001 GSMUA_Achr5G22050_001 GSMUA_Achr5G23260_001 GSMUA_Achr5G23270_001 GSMUA_Achr5G23400_001 GSMUA_Achr5G23930_001 GSMUA_Achr5G24510_001 GSMUA_Achr5G25500_001 GSMUA_Achr5G26570_001 GSMUA_Achr5G26910_001
GSMUA_Achr5G27510_001 GSMUA_Achr5G27590_001 GSMUA_Achr5G28430_001 GSMUA_Achr5G28500_001 GSMUA_Achr5G28820_001 GSMUA_Achr5G28950_001 GSMUA_Achr5G29030_001 GSMUA_Achr5G29620_001 GSMUA_Achr6G00950_001 GSMUA_Achr6G01110_001 GSMUA_Achr6G02320_001 GSMUA_Achr6G03060_001 GSMUA_Achr6G03870_001 GSMUA_Achr6G04280_001 GSMUA_Achr6G05230_001 GSMUA_Achr6G05530_001 GSMUA_Achr6G06520_001 GSMUA_Achr6G06620_001 GSMUA_Achr6G06760_001 GSMUA_Achr6G06950_001 GSMUA_Achr6G06970_001 GSMUA_Achr6G07050_001 GSMUA_Achr6G08182_001 GSMUA_Achr6G08740_001 GSMUA_Achr6G09450_001
GSMUA_Achr6G09460_001 GSMUA_Achr6G09590_001 GSMUA_Achr6G09670_001 GSMUA_Achr6G10580_001 GSMUA_Achr6G10990_001 GSMUA_Achr6G11290_001 GSMUA_Achr6G11600_001 GSMUA_Achr6G11840_001 GSMUA_Achr6G13040_001 GSMUA_Achr6G13420_001 GSMUA_Achr6G15240_001 GSMUA_Achr6G16050_001 GSMUA_Achr6G17890_001 GSMUA_Achr6G18100_001 GSMUA_Achr6G18950_001 GSMUA_Achr6G19420_001 GSMUA_Achr6G20540_001 GSMUA_Achr6G20740_001 GSMUA_Achr6G20890_001 GSMUA_Achr6G22000_001 GSMUA_Achr6G23090_001 GSMUA_Achr6G23100_001 GSMUA_Achr6G23390_001 GSMUA_Achr6G23400_001 GSMUA_Achr6G23450_001
GSMUA_Achr6G23460_001 GSMUA_Achr6G24430_001 GSMUA_Achr6G25180_001 GSMUA_Achr6G25550_001 GSMUA_Achr6G25680_001 GSMUA_Achr6G25770_001 GSMUA_Achr6G26440_001 GSMUA_Achr6G26840_001 GSMUA_Achr6G27640_001 GSMUA_Achr6G27780_001 GSMUA_Achr6G27900_001 GSMUA_Achr6G27970_001 GSMUA_Achr6G28060_001 GSMUA_Achr6G29770_001 GSMUA_Achr6G30500_001 GSMUA_Achr6G31640_001 GSMUA_Achr6G32170_001 GSMUA_Achr6G32510_001 GSMUA_Achr6G32550_001 GSMUA_Achr6G33060_001 GSMUA_Achr6G33160_001 GSMUA_Achr6G33950_001 GSMUA_Achr6G34340_001 GSMUA_Achr6G35540_001 GSMUA_Achr6G35560_001
GSMUA_Achr6G35850_001 GSMUA_Achr6G36110_001 GSMUA_Achr7G00150_001 GSMUA_Achr7G00490_001 GSMUA_Achr7G00660_001 GSMUA_Achr7G00910_001 GSMUA_Achr7G01100_001 GSMUA_Achr7G02170_001 GSMUA_Achr7G02500_001 GSMUA_Achr7G04060_001 GSMUA_Achr7G04550_001 GSMUA_Achr7G04960_001 GSMUA_Achr7G05040_001 GSMUA_Achr7G05330_001 GSMUA_Achr7G06250_001 GSMUA_Achr7G07960_001 GSMUA_Achr7G08010_001 GSMUA_Achr7G08560_001 GSMUA_Achr7G08730_001 GSMUA_Achr7G09440_001 GSMUA_Achr7G09900_001 GSMUA_Achr7G10000_001 GSMUA_Achr7G10250_001 GSMUA_Achr7G11100_001 GSMUA_Achr7G11880_001
GSMUA_Achr7G12260_001 GSMUA_Achr7G12370_001 GSMUA_Achr7G12500_001 GSMUA_Achr7G13150_001 GSMUA_Achr7G14340_001 GSMUA_Achr7G14800_001 GSMUA_Achr7G15080_001 GSMUA_Achr7G15750_001 GSMUA_Achr7G16300_001 GSMUA_Achr7G17570_001 GSMUA_Achr7G17710_001 GSMUA_Achr7G18720_001 GSMUA_Achr7G18810_001 GSMUA_Achr7G18900_001 GSMUA_Achr7G19360_001 GSMUA_Achr7G19730_001 GSMUA_Achr7G20070_001 GSMUA_Achr7G20640_001 GSMUA_Achr7G21710_001 GSMUA_Achr7G21900_001 GSMUA_Achr7G22120_001 GSMUA_Achr7G22460_001 GSMUA_Achr7G23230_001 GSMUA_Achr7G23670_001 GSMUA_Achr7G24740_001
GSMUA_Achr7G25230_001 GSMUA_Achr7G25870_001 GSMUA_Achr7G26600_001 GSMUA_Achr7G27590_001 GSMUA_Achr8G00710_001 GSMUA_Achr8G01700_001 GSMUA_Achr8G01840_001 GSMUA_Achr8G01930_001 GSMUA_Achr8G02320_001 GSMUA_Achr8G02430_001 GSMUA_Achr8G02670_001 GSMUA_Achr8G03460_001 GSMUA_Achr8G03550_001 GSMUA_Achr8G04550_001 GSMUA_Achr8G04670_001 GSMUA_Achr8G04890_001 GSMUA_Achr8G06110_001 GSMUA_Achr8G06740_001 GSMUA_Achr8G07100_001 GSMUA_Achr8G07160_001 GSMUA_Achr8G07330_001 GSMUA_Achr8G07340_001 GSMUA_Achr8G07590_001 GSMUA_Achr8G07950_001 GSMUA_Achr8G08290_001
GSMUA_Achr8G09240_001 GSMUA_Achr8G10770_001 GSMUA_Achr8G11820_001 GSMUA_Achr8G11990_001 GSMUA_Achr8G12570_001 GSMUA_Achr8G13210_001 GSMUA_Achr8G13230_001 GSMUA_Achr8G14460_001 GSMUA_Achr8G14970_001 GSMUA_Achr8G15240_001 GSMUA_Achr8G16490_001 GSMUA_Achr8G17090_001 GSMUA_Achr8G19290_001 GSMUA_Achr8G19900_001 GSMUA_Achr8G20010_001 GSMUA_Achr8G20160_001 GSMUA_Achr8G20450_001 GSMUA_Achr8G20790_001 GSMUA_Achr8G20800_001 GSMUA_Achr8G21280_001 GSMUA_Achr8G21380_001 GSMUA_Achr8G23170_001 GSMUA_Achr8G24070_001 GSMUA_Achr8G24910_001 GSMUA_Achr8G24940_001
GSMUA_Achr8G25140_001 GSMUA_Achr8G25860_001 GSMUA_Achr8G25980_001 GSMUA_Achr8G26280_001 GSMUA_Achr8G26590_001 GSMUA_Achr8G26930_001 GSMUA_Achr8G27540_001 GSMUA_Achr8G27940_001 GSMUA_Achr8G28330_001 GSMUA_Achr8G28780_001 GSMUA_Achr8G28980_001 GSMUA_Achr8G29160_001 GSMUA_Achr8G30130_001 GSMUA_Achr8G30200_001 GSMUA_Achr8G30210_001 GSMUA_Achr8G30870_001 GSMUA_Achr8G31600_001 GSMUA_Achr8G32090_001 GSMUA_Achr8G32210_001 GSMUA_Achr8G32500_001 GSMUA_Achr8G32660_001 GSMUA_Achr8G32840_001 GSMUA_Achr8G33750_001 GSMUA_Achr8G33760_001 GSMUA_Achr9G01140_001
GSMUA_Achr9G01490_001 GSMUA_Achr9G01740_001 GSMUA_Achr9G02210_001 GSMUA_Achr9G03200_001 GSMUA_Achr9G03540_001 GSMUA_Achr9G03960_001 GSMUA_Achr9G04100_001 GSMUA_Achr9G04250_001 GSMUA_Achr9G04260_001 GSMUA_Achr9G04330_001 GSMUA_Achr9G04670_001 GSMUA_Achr9G04770_001 GSMUA_Achr9G06020_001 GSMUA_Achr9G06410_001 GSMUA_Achr9G07580_001 GSMUA_Achr9G07630_001 GSMUA_Achr9G08470_001 GSMUA_Achr9G09340_001 GSMUA_Achr9G10290_001 GSMUA_Achr9G10990_001 GSMUA_Achr9G11050_001 GSMUA_Achr9G12370_001 GSMUA_Achr9G12720_001 GSMUA_Achr9G13780_001 GSMUA_Achr9G14010_001
GSMUA_Achr9G14210_001 GSMUA_Achr9G14570_001 GSMUA_Achr9G16030_001 GSMUA_Achr9G16390_001 GSMUA_Achr9G17660_001 GSMUA_Achr9G18090_001 GSMUA_Achr9G20300_001 GSMUA_Achr9G20640_001 GSMUA_Achr9G22750_001 GSMUA_Achr9G23290_001 GSMUA_Achr9G23650_001 GSMUA_Achr9G23830_001 GSMUA_Achr9G23930_001 GSMUA_Achr9G24140_001 GSMUA_Achr9G24190_001 GSMUA_Achr9G25380_001 GSMUA_Achr9G25420_001 GSMUA_Achr9G26970_001 GSMUA_Achr9G27630_001 GSMUA_Achr9G27990_001 GSMUA_Achr9G28260_001 GSMUA_Achr9G28930_001 GSMUA_Achr9G28990_001 GSMUA_Achr9G29210_001 GSMUA_Achr9G30000_001
GSMUA_Achr9G30090_001 GSMUA_Achr9G30230_001 GSMUA_Achr9G30940_001 GSMUA_AchrUn_randomG00640_001 GSMUA_AchrUn_randomG00810_001 GSMUA_AchrUn_randomG00820_001 GSMUA_AchrUn_randomG02770_001 GSMUA_AchrUn_randomG03710_001 GSMUA_AchrUn_randomG03780_001 GSMUA_AchrUn_randomG03960_001 GSMUA_AchrUn_randomG04070_001 GSMUA_AchrUn_randomG04520_001 GSMUA_AchrUn_randomG06860_001 GSMUA_AchrUn_randomG07530_001 GSMUA_AchrUn_randomG07590_001 GSMUA_AchrUn_randomG10640_001 GSMUA_AchrUn_randomG11200_001 GSMUA_AchrUn_randomG11250_001 GSMUA_AchrUn_randomG11620_001 GSMUA_AchrUn_randomG11640_001 GSMUA_AchrUn_randomG13070_001 GSMUA_AchrUn_randomG13180_001 GSMUA_AchrUn_randomG14030_001 GSMUA_AchrUn_randomG14360_001 GSMUA_AchrUn_randomG15070_001
GSMUA_AchrUn_randomG15530_001 GSMUA_AchrUn_randomG15650_001 GSMUA_AchrUn_randomG17390_001 GSMUA_AchrUn_randomG17600_001 GSMUA_AchrUn_randomG18580_001 GSMUA_AchrUn_randomG18750_001 GSMUA_AchrUn_randomG19630_001 GSMUA_AchrUn_randomG19750_001 GSMUA_AchrUn_randomG20200_001 GSMUA_AchrUn_randomG21300_001 GSMUA_AchrUn_randomG23650_001 GSMUA_AchrUn_randomG25920_001 GSMUA_AchrUn_randomG25950_001

Regulon: GSMUA_Achr4G32010_001 targets
